Organism: Zalophus californianus. Proteins placed by automatic annotation (unreviewed entries).

Member: 1-acylglycerophosphocholine O-acyltransferase (EC 2.3.1.23); 1-acylglycerol-3-phosphate O-acyltransferase (EC 2.3.1.51); 1-alkylglycerophosphocholine O-acetyltransferase (EC 2.3.1.67); plasmalogen synthase (EC 2.3.1.25). Genes: LPCAT2 (A0A6J2FCU5)
  a 1-acyl-sn-glycero-3-phosphocholine + an acyl-CoA = a 1,2-diacyl-sn-glycero-3-phosphocholine + CoA [RHEA:12937]
  1-hexadecanoyl-sn-glycero-3-phosphocholine + (9Z)-octadecenoyl-CoA = 1-hexadecanoyl-2-(9Z-octadecenoyl)-sn-glycero-3-phosphocholine + CoA [RHEA:35991]
  a 1-acyl-sn-glycero-3-phosphate + an acyl-CoA = a 1,2-diacyl-sn-glycero-3-phosphate + CoA [RHEA:19709]
  a 1-O-alkyl-sn-glycero-3-phosphocholine + acetyl-CoA = a 1-O-alkyl-2-acetyl-sn-glycero-3-phosphocholine + CoA [RHEA:18461]
  a 1-O-(1Z-alkenyl)-sn-glycero-3-phosphocholine + an acyl-CoA = a 1-O-(1Z-alkenyl)-2-acyl-sn-glycero-3-phosphocholine + CoA [RHEA:10344]
  1-hexadecanoyl-sn-glycero-3-phosphocholine + acetyl-CoA = 1-hexadecanoyl-2-acetyl-sn-glycero-3-phosphocholine + CoA [RHEA:37703]
  1-O-hexadecyl-sn-glycero-3-phosphocholine + acetyl-CoA = 1-O-hexadecyl-2-acetyl-sn-glycero-3-phosphocholine + CoA [RHEA:37719]
  1-hexadecanoyl-sn-glycero-3-phosphate + (9Z)-octadecenoyl-CoA = 1-hexadecanoyl-2-(9Z-octadecenoyl)-sn-glycero-3-phosphate + CoA [RHEA:33187]
  1-(9Z-octadecenoyl)-sn-glycero-3-phosphate + (9Z)-octadecenoyl-CoA = 1,2-di-(9Z-octadecenoyl)-sn-glycero-3-phosphate + CoA [RHEA:37131]
  a 1-O-(1Z-alkenyl)-sn-glycero-3-phosphocholine + acetyl-CoA = 1-O-(1Z)-alkenyl-2-acetyl-sn-glycero-3-phosphocholine + CoA [RHEA:37711]
  1-(9Z-octadecenoyl)-sn-glycero-3-phosphate + hexadecanoyl-CoA = 1-(9Z)-octadecenoyl-2-hexadecanoyl-sn-glycero-3-phosphate + CoA [RHEA:37143]
  heptadecanoyl-CoA + 1-(9Z-octadecenoyl)-sn-glycero-3-phosphate = 1-(9Z)-octadecenoyl-2-heptadecanoyl-sn-glycero-3-phosphate + CoA [RHEA:37155]
  1-(9Z-octadecenoyl)-sn-glycero-3-phosphate + tetradecanoyl-CoA = 1-(9Z)-octadecenoyl-2-tetradecanoyl-sn-glycero-3-phosphate + CoA [RHEA:37171]
  pentadecanoyl-CoA + 1-(9Z-octadecenoyl)-sn-glycero-3-phosphate = 1-(9Z)-octadecenoyl-2-pentadecanoyl-sn-glycero-3-phosphate + CoA [RHEA:37175]
  1-heptadecanoyl-sn-glycero-3-phosphate + (9Z)-octadecenoyl-CoA = 1-heptadecanoyl-2-(9Z)-octadecenoyl-sn-glycero-3-phosphate + CoA [RHEA:37151]
  1-octadecanoyl-sn-glycero-3-phosphate + (9Z)-octadecenoyl-CoA = 1-octadecanoyl-2-(9Z-octadecenoyl)-sn-glycero-3-phosphate + CoA [RHEA:37163]
  1-octadecanoyl-sn-glycero-3-phosphocholine + acetyl-CoA = 1-octadecanoyl-2-acetyl-sn-glycero-3-phosphocholine + CoA [RHEA:37707]
  1-(9Z-octadecenoyl)-sn-glycero-3-phosphate + (9Z,12Z)-octadecadienoyl-CoA = 1-(9Z)-octadecenoyl-2-(9Z,12Z)-octadecadienoyl-sn-glycero-3-phosphate + CoA [RHEA:37159]
  1-O-octadecyl-sn-glycero-3-phosphocholine + acetyl-CoA = 1-O-octadecyl-2-acetyl-sn-glycero-3-phosphocholine + CoA [RHEA:37699]
  nonadecanoyl-CoA + 1-(9Z-octadecenoyl)-sn-glycero-3-phosphate = 1-(9Z)-octadecenoyl-2-nonadecanoyl-sn-glycero-3-phosphate + CoA [RHEA:37595]
  1-O-octadecyl-sn-glycero-3-phosphocholine + (5Z,8Z,11Z,14Z)-eicosatetraenoyl-CoA = 1-O-octadecyl-2-(5Z,8Z,11Z,14Z)-eicosatetraenoyl-sn-glycero-3-phosphocholine + CoA [RHEA:37747]
Member: phosphatidate phosphatase (EC 3.1.3.4); diacylglycerol diphosphate phosphatase (EC 3.6.1.75). Genes: PLPP4 (A0A6J2D7I8), PLPP5 (A0A6J2D9T7)
  a 1,2-diacyl-sn-glycero-3-phosphate + H2O = a 1,2-diacyl-sn-glycerol + phosphate [RHEA:27429]
  a 1,2-diacyl-sn-glycerol 3-diphosphate + H2O = a 1,2-diacyl-sn-glycero-3-phosphate + phosphate + H(+) [RHEA:27449]
  1-(9Z-octadecenoyl)-sn-glycero-3-phosphate + H2O = 1-(9Z-octadecenoyl)-sn-glycerol + phosphate [RHEA:39835]
  1,2-dioctanoyl-sn-glycero-3-phosphate + H2O = 1,2-dioctanoyl-sn-glycerol + phosphate [RHEA:42860]
  1,2-dioctanoyl-sn-glycero-3-diphosphate + H2O = 1,2-dioctanoyl-sn-glycero-3-phosphate + phosphate + H(+) [RHEA:42856]
Member: phosphatidate phosphatase (EC 3.1.3.4); diacylglycerol diphosphate phosphatase (EC 3.6.1.75); 2-lysophosphatidate phosphatase (EC 3.1.3.106). Genes: PLPP1 (A0A6J2E0R6)
  a 1,2-diacyl-sn-glycero-3-phosphate + H2O = a 1,2-diacyl-sn-glycerol + phosphate [RHEA:27429]
  sphing-4-enine 1-phosphate + H2O = sphing-4-enine + phosphate [RHEA:27518]
  N-(octanoyl)-sphing-4-enine-1-phosphate + H2O = N-octanoylsphing-4-enine + phosphate [RHEA:62040]
  1,2-dihexadecanoyl-sn-glycero-3-phosphate + H2O = 1,2-dihexadecanoyl-sn-glycerol + phosphate [RHEA:43236]
  an N-acylsphing-4-enine 1-phosphate + H2O = an N-acylsphing-4-enine + phosphate [RHEA:33743]
  a monoacyl-sn-glycero-3-phosphate + H2O = a monoacylglycerol + phosphate [RHEA:46736]
  1,2-di-(9Z-octadecenoyl)-sn-glycero-3-phosphate + H2O = 1,2-di-(9Z-octadecenoyl)-sn-glycerol + phosphate [RHEA:43244]
  (9Z)-octadecenoyl-sn-glycero-3-phosphate + H2O = (9Z-octadecenoyl)-glycerol + phosphate [RHEA:50884]
  N-(9Z-octadecenoyl)-ethanolamine phosphate + H2O = N-(9Z-octadecenoyl) ethanolamine + phosphate [RHEA:62160]
  1-(9Z-octadecenoyl)-sn-glycero-3-phosphate + H2O = 1-(9Z-octadecenoyl)-sn-glycerol + phosphate [RHEA:39835]
  a 1,2-diacyl-sn-glycerol 3-diphosphate + H2O = a 1,2-diacyl-sn-glycero-3-phosphate + phosphate + H(+) [RHEA:27449]
  a 1-acyl-sn-glycero-3-phosphate + H2O = a 1-acyl-sn-glycerol + phosphate [RHEA:33155]
  1-hexadecanoyl-2-(9Z-octadecenoyl)-sn-glycero-3-phosphate + H2O = 1-hexadecanoyl-2-(9Z-octadecenoyl)-sn-glycerol + phosphate [RHEA:41255]
Member: phosphatidate phosphatase (EC 3.1.3.4); diacylglycerol diphosphate phosphatase (EC 3.6.1.75); 2-lysophosphatidate phosphatase (EC 3.1.3.106). Genes: PLPP1 (A0A6J2E3B5)
  a 1,2-diacyl-sn-glycero-3-phosphate + H2O = a 1,2-diacyl-sn-glycerol + phosphate [RHEA:27429]
  sphing-4-enine 1-phosphate + H2O = sphing-4-enine + phosphate [RHEA:27518]
  N-(9Z-octadecenoyl)-ethanolamine phosphate + H2O = N-(9Z-octadecenoyl) ethanolamine + phosphate [RHEA:62160]
  an N-acylsphing-4-enine 1-phosphate + H2O = an N-acylsphing-4-enine + phosphate [RHEA:33743]
  N-(octanoyl)-sphing-4-enine-1-phosphate + H2O = N-octanoylsphing-4-enine + phosphate [RHEA:62040]
  a monoacyl-sn-glycero-3-phosphate + H2O = a monoacylglycerol + phosphate [RHEA:46736]
  (9Z)-octadecenoyl-sn-glycero-3-phosphate + H2O = (9Z-octadecenoyl)-glycerol + phosphate [RHEA:50884]
  1,2-dihexadecanoyl-sn-glycero-3-phosphate + H2O = 1,2-dihexadecanoyl-sn-glycerol + phosphate [RHEA:43236]
  1,2-di-(9Z-octadecenoyl)-sn-glycero-3-phosphate + H2O = 1,2-di-(9Z-octadecenoyl)-sn-glycerol + phosphate [RHEA:43244]
  1-(9Z-octadecenoyl)-sn-glycero-3-phosphate + H2O = 1-(9Z-octadecenoyl)-sn-glycerol + phosphate [RHEA:39835]
  a 1,2-diacyl-sn-glycerol 3-diphosphate + H2O = a 1,2-diacyl-sn-glycero-3-phosphate + phosphate + H(+) [RHEA:27449]
  1-hexadecanoyl-2-(9Z-octadecenoyl)-sn-glycero-3-phosphate + H2O = 1-hexadecanoyl-2-(9Z-octadecenoyl)-sn-glycerol + phosphate [RHEA:41255]
  a 1-acyl-sn-glycero-3-phosphate + H2O = a 1-acyl-sn-glycerol + phosphate [RHEA:33155]
Member: phosphatidate phosphatase (EC 3.1.3.4); diacylglycerol diphosphate phosphatase (EC 3.6.1.75); 2-lysophosphatidate phosphatase (EC 3.1.3.106). Genes: PLPP1 (A0A6J2DXG0)
  a 1,2-diacyl-sn-glycero-3-phosphate + H2O = a 1,2-diacyl-sn-glycerol + phosphate [RHEA:27429]
  N-(9Z-octadecenoyl)-ethanolamine phosphate + H2O = N-(9Z-octadecenoyl) ethanolamine + phosphate [RHEA:62160]
  an N-acylsphing-4-enine 1-phosphate + H2O = an N-acylsphing-4-enine + phosphate [RHEA:33743]
  N-(octanoyl)-sphing-4-enine-1-phosphate + H2O = N-octanoylsphing-4-enine + phosphate [RHEA:62040]
  sphing-4-enine 1-phosphate + H2O = sphing-4-enine + phosphate [RHEA:27518]
  a monoacyl-sn-glycero-3-phosphate + H2O = a monoacylglycerol + phosphate [RHEA:46736]
  (9Z)-octadecenoyl-sn-glycero-3-phosphate + H2O = (9Z-octadecenoyl)-glycerol + phosphate [RHEA:50884]
  1,2-dihexadecanoyl-sn-glycero-3-phosphate + H2O = 1,2-dihexadecanoyl-sn-glycerol + phosphate [RHEA:43236]
  1,2-di-(9Z-octadecenoyl)-sn-glycero-3-phosphate + H2O = 1,2-di-(9Z-octadecenoyl)-sn-glycerol + phosphate [RHEA:43244]
  1-(9Z-octadecenoyl)-sn-glycero-3-phosphate + H2O = 1-(9Z-octadecenoyl)-sn-glycerol + phosphate [RHEA:39835]
  a 1,2-diacyl-sn-glycerol 3-diphosphate + H2O = a 1,2-diacyl-sn-glycero-3-phosphate + phosphate + H(+) [RHEA:27449]
  1-hexadecanoyl-2-(9Z-octadecenoyl)-sn-glycero-3-phosphate + H2O = 1-hexadecanoyl-2-(9Z-octadecenoyl)-sn-glycerol + phosphate [RHEA:41255]
  a 1-acyl-sn-glycero-3-phosphate + H2O = a 1-acyl-sn-glycerol + phosphate [RHEA:33155]
Other members. Genes: PLPP4 (A0A6J2DB74), LPCAT1 (A0A6J2DZW1)

Pathway: phospholipid metabolism (lipid metabolism) in Zalophus californianus.
